Organism: Sideroxydans lithotrophicus ES-1. Proteins placed by automatic annotation (unreviewed entries).

Sub-pathway: D-ribose 5-phosphate from D-ribulose 5-phosphate (non-oxidative stage)
Step 1 of 1: ribose-5-phosphate isomerase (EC 5.3.1.6). Genes: rpiA (Slit_2733, D5CP37)
  aldehydo-D-ribose 5-phosphate = D-ribulose 5-phosphate [RHEA:14657]

Sub-pathway: D-glyceraldehyde 3-phosphate and beta-D-fructose 6-phosphate from D-ribose 5-phosphate and D-xylulose 5-phosphate (non-oxidative stage)
Step 2 of 3: transaldolase (EC 2.2.1.2). Genes: tal (Slit_1203, D5CR55)
  D-sedoheptulose 7-phosphate + D-glyceraldehyde 3-phosphate = D-erythrose 4-phosphate + beta-D-fructose 6-phosphate [RHEA:17053]

Sub-pathway: D-ribulose 5-phosphate from D-glucose 6-phosphate (oxidative stage)
Step 1 of 3: glucose-6-phosphate dehydrogenase (NADP(+)) (EC 1.1.1.49); glucose-6-phosphate dehydrogenase [NAD(P)(+)] (EC 1.1.1.363). Genes: zwf (Slit_0395, D5CM22)
  D-glucose 6-phosphate + NADP(+) = 6-phospho-D-glucono-1,5-lactone + NADPH + H(+) [RHEA:15841]
Step 2 of 3: 6-phosphogluconolactonase (EC 3.1.1.31). Genes: pgl (Slit_0393, D5CM20)
  6-phospho-D-glucono-1,5-lactone + H2O = 6-phospho-D-gluconate + H(+) [RHEA:12556]

Not placed at a step:
Other members. Genes: Slit_0394 (D5CM21)

Pathway: pentose phosphate pathway (carbohydrate degradation) in Sideroxydans lithotrophicus ES-1.
